Selenocompound metabolism - Romboutsia hominis
KEGG pathway rhom00450
Organism: Romboutsia hominis (Prokaryotes > Bacteria > Clostridia > Romboutsia)
Derived from the reference map by orthology, which does not show that the pathway is active here.
Only part of this genome's gene assignments is listed here.
Class: Metabolism > Metabolism of other amino acids

Reactions
Hydrogen selenide => Selenophosphoric acid. ATP + Hydrogen selenide + H2O <=> AMP + Selenophosphoric acid + Orthophosphate (R03595, EC 2.7.9.3). Catalysed by selenide, water dikinase: FRIFI_0525.
L-Seryl-tRNA(Sec) + Selenophosphoric acid => L-Selenocysteinyl-tRNA(Sec). L-Seryl-tRNA(Sec) + Selenophosphoric acid <=> L-Selenocysteinyl-tRNA(Sec) + Orthophosphate (R08219, EC 2.9.1.1). Catalysed by L-seryl-tRNA(Ser) seleniumtransferase: FRIFI_0526.
Selenohomocysteine => L-Selenomethionine. Selenohomocysteine + 5-Methyltetrahydropteroyltri-L-glutamate <=> L-Selenomethionine + Tetrahydropteroyltri-L-glutamate (R09365, EC 2.1.1.13). Catalysed by 5-methyltetrahydrofolate--homocysteine methyltransferase: FRIFI_2743.
L-Selenomethionine => Selenomethionyl-tRNA(Met). ATP + L-Selenomethionine + tRNA(Met) <=> AMP + Diphosphate + Selenomethionyl-tRNA(Met) (R04773, EC 6.1.1.10). Catalysed by methionyl-tRNA synthetase: FRIFI_0014.
Selenite => Hydrogen selenide. Hydrogen selenide + 3 NADP+ + 3 H2O <=> Selenite + 3 NADPH + 5 H+ (R03596, EC 1.8.1.9). Catalysed by thioredoxin reductase (NADPH): FRIFI_1891.
Methylselenic acid => Methaneselenol. 2 NADPH + 2 H+ + Methylselenic acid <=> 2 NADP+ + 2 H2O + Methaneselenol (R09372, EC 1.8.1.9). Catalysed by thioredoxin reductase (NADPH): FRIFI_1891.
